MapMan bin: RNA processing > RNA surveillance > exosome complex > EXO9 core complex > component RRP46
Species: Cucumis sativus L.
Database: MapMan bin assignment (PLAZA 5.0)
Identifier: 16.4.1.1.6
Parent bin: RNA processing > RNA surveillance > exosome complex > EXO9 core complex

Genes assigned to this bin (1):
- CsaV3_2G030910
